A KEGG organism pathway
Organism: Staphylococcus schleiferi 2317-03 (Prokaryotes > Bacteria > Bacilli > Staphylococcus)
Derived from the reference map by orthology, which does not show that the pathway is active here.

Reactions
* Anthraniloyl-CoA => 2-Methylquinolin-4-ol. Anthraniloyl-CoA + 2 Malonyl-CoA <=> 2-Methylquinolin-4-ol + 3 CO2 + 3 CoA (R12049, EC 2.3.1.-). Catalysed by acyl carrier protein: RN70_08155.
* O-Phospho-L-serine => N-[(2S)-2-Amino-2-carboxyethyl]-L-glutamate. O-Phospho-L-serine + L-Glutamate <=> N-[(2S)-2-Amino-2-carboxyethyl]-L-glutamate + Orthophosphate (R11705, EC 2.5.1.140). Catalysed by N-(2-amino-2-carboxyethyl)-L-glutamate synthase: RN70_00575.
* N-[(2S)-2-Amino-2-carboxyethyl]-L-glutamate => L-2,3-Diaminopropanoate. N-[(2S)-2-Amino-2-carboxyethyl]-L-glutamate + NAD+ + H2O <=> 2-Oxoglutarate + L-2,3-Diaminopropanoate + NADH + H+ (R11655, EC 1.5.1.51). Catalysed by N-[(2S)-2-amino-2-carboxyethyl]-L-glutamate dehydrogenase: RN70_00580.

This pathway is Biosynthesis of various antibiotics - Staphylococcus schleiferi 2317-03.
KEGG pathway sscz00998
Class: Metabolism > Biosynthesis of other secondary metabolites
